Organism: Aspergillus arachidicola. Proteins placed by automatic annotation (unreviewed entries).

Member: nitrite reductase [NAD(P)H] (EC 1.7.1.4); nitrite reductase (NADH) (EC 1.7.1.15). Genes: AARAC_006830 (A0A2G7G1R5)
  NH4(+) + 3 NAD(+) + 2 H2O = nitrite + 3 NADH + 5 H(+) [RHEA:24628]
  NH4(+) + 3 NADP(+) + 2 H2O = nitrite + 3 NADPH + 5 H(+) [RHEA:24632]

Pathway: nitrate reduction (assimilation) (nitrogen metabolism) in Aspergillus arachidicola.
